Thiamine diphosphate biosynthesis in Sphingobacterium corticibacterium

Class: Cofactor biosynthesis. Proteins placed by automatic annotation (unreviewed entries).

Sub-pathway: 4-methyl-5-(2-phosphoethyl)-thiazole from 5-(2-hydroxyethyl)-4-methylthiazole
Step 1 of 1: hydroxyethylthiazole kinase (EC 2.7.1.50). Genes: thiM (EWE74_05415, A0A4Q6XZ42)
  5-(2-hydroxyethyl)-4-methylthiazole + ATP = 4-methyl-5-(2-phosphooxyethyl)-thiazole + ADP + H(+) [RHEA:24212]

Sub-pathway: thiamine phosphate from 4-amino-2-methyl-5-diphosphomethylpyrimidine and 4-methyl-5-(2-phosphoethyl)-thiazole
Step 1 of 1: thiamine phosphate synthase (EC 2.5.1.3). Genes: thiE (EWE74_04580, A0A4V2DCW5)
  2-[(2R,5Z)-2-carboxy-4-methylthiazol-5(2H)-ylidene]ethyl phosphate + 4-amino-2-methyl-5-(diphosphooxymethyl)pyrimidine + 2 H(+) = thiamine phosphate + CO2 + diphosphate [RHEA:47844]
  2-(2-carboxy-4-methylthiazol-5-yl)ethyl phosphate + 4-amino-2-methyl-5-(diphosphooxymethyl)pyrimidine + 2 H(+) = thiamine phosphate + CO2 + diphosphate [RHEA:47848]
  4-methyl-5-(2-phosphooxyethyl)-thiazole + 4-amino-2-methyl-5-(diphosphooxymethyl)pyrimidine + H(+) = thiamine phosphate + diphosphate [RHEA:22328]
Step 1 of 1: thiamine phosphate synthase (EC 2.5.1.3). Genes: thiE (EWE74_05420, A0A4Q6XPT0)
  2-(2-carboxy-4-methylthiazol-5-yl)ethyl phosphate + 4-amino-2-methyl-5-(diphosphooxymethyl)pyrimidine + 2 H(+) = thiamine phosphate + CO2 + diphosphate [RHEA:47848]
  2-[(2R,5Z)-2-carboxy-4-methylthiazol-5(2H)-ylidene]ethyl phosphate + 4-amino-2-methyl-5-(diphosphooxymethyl)pyrimidine + 2 H(+) = thiamine phosphate + CO2 + diphosphate [RHEA:47844]
  4-methyl-5-(2-phosphooxyethyl)-thiazole + 4-amino-2-methyl-5-(diphosphooxymethyl)pyrimidine + H(+) = thiamine phosphate + diphosphate [RHEA:22328]

Sub-pathway: thiamine diphosphate from thiamine phosphate
Step 1 of 1: thiamine-phosphate kinase (EC 2.7.4.16). Genes: thiL (EWE74_14535, A0A4Q6XJR6)
  thiamine phosphate + ATP = thiamine diphosphate + ADP [RHEA:15913]

Not placed at a step:
Member: phosphomethylpyrimidine synthase (EC 4.1.99.17). Genes: thiC (EWE74_04590, A0A4Q6XPD6)
  5-amino-1-(5-phospho-beta-D-ribosyl)imidazole + S-adenosyl-L-methionine = 4-amino-2-methyl-5-(phosphooxymethyl)pyrimidine + CO + 5'-deoxyadenosine + formate + L-methionine + 3 H(+) [RHEA:24840]
Member: thiazole synthase (EC 2.8.1.10). Genes: thiG (EWE74_04575, A0A4Q6XQ81)
  [ThiS sulfur-carrier protein]-C-terminal-Gly-aminoethanethioate + 2-iminoacetate + 1-deoxy-D-xylulose 5-phosphate = [ThiS sulfur-carrier protein]-C-terminal Gly-Gly + 2-[(2R,5Z)-2-carboxy-4-methylthiazol-5(2H)-ylidene]ethyl phosphate + 2 H2O + H(+) [RHEA:26297]
Member: aminopyrimidine aminohydrolase (EC 3.5.99.2). Genes: tenA (EWE74_05430, A0A4Q6XWV6)
  4-amino-5-aminomethyl-2-methylpyrimidine + H2O = 4-amino-5-hydroxymethyl-2-methylpyrimidine + NH4(+) [RHEA:31799]
  thiamine + H2O = 5-(2-hydroxyethyl)-4-methylthiazole + 4-amino-5-hydroxymethyl-2-methylpyrimidine + H(+) [RHEA:17509]
